Pseudodesulfovibrio thermohalotolerans MCM B-1480
=================================================

Carbohydrate-active enzymes of this genome, by CAZy family (locus or protein name [GenBank protein]).
Taxonomy ID: 2880651
Lineage: cellular organisms; Bacteria; Pseudomonadati; Thermodesulfobacteriota; Desulfovibrionia; Desulfovibrionales; Desulfovibrionaceae; Pseudodesulfovibrio
Glycoside Hydrolases (GH) in 13 proteins; GlycosylTransferases (GT) in 56 proteins; Carbohydrate Esterases (CE) in 2 proteins; Carbohydrate-Binding Modules (CBM) in 6 proteins

GH3 (1): LF599_05070 [WFS63538.1]
GH23 (2): LF599_11175 (MltC) [WFS61235.1]; LF599_00455 [WFS62660.1]
GH23+CBM50 (1): LF599_02055 [WFS62970.1]
GH23+CBM50+CBM50+CBM50 (1): LF599_17215 [WFS64382.1]
GH57 (1): LF599_03890 [WFS63319.1]
GH65 (1): LF599_14885 [WFS61937.1]
GH102 (2): LF599_11035 [WFS61207.1]; LF599_06465 [WFS63803.1]
GH103 (1): LF599_10880 [WFS61178.1]
GH133 (1): LF599_03900 [WFS63321.1]
GH186 (1): LF599_10335 [WFS61078.1]
GHnc (1): LF599_04730 [WFS63474.1]
GT1 (3): LF599_01030 [WFS62770.1]; LF599_00125 (fragment) [WFS62598.1]; LF599_00130 (fragment) [WFS62599.1]
GT2 (14): LF599_10345 (MdoH) [WFS61080.1]; LF599_00785 [WFS62724.1]; LF599_06095 [WFS63733.1]; LF599_05380 [WFS63597.1]; LF599_05180 [WFS63560.1]; LF599_00775 [WFS62722.1]; LF599_00725 [WFS62713.1]; LF599_13070 [WFS64360.1]; LF599_11465 [WFS61292.1]; LF599_12730 [WFS61528.1]; LF599_16175 [WFS62177.1]; LF599_06770 [WFS63858.1]; LF599_07130 [WFS63929.1]; LF599_10870 [WFS61176.1]
GT2+GT2 (1): LF599_12085 [WFS61404.1]
GT3+GT35 (1): LF599_03885 (GlgP) [WFS63318.1]
GT4 (20): LF599_01065 [WFS62777.1]; LF599_08750 [WFS64227.1]; LF599_00115 [WFS62596.1]; LF599_00590 [WFS62686.1]; LF599_13040 [WFS61590.1]; LF599_07135 (fragment) [WFS63930.1]; LF599_11120 [WFS61224.1]; LF599_10875 [WFS61177.1]; LF599_03895 [WFS63320.1]; LF599_00845 [WFS62736.1]; LF599_11065 [WFS61213.1]; LF599_06100 [WFS63734.1]; LF599_13030 [WFS61588.1]; LF599_17565 [WFS62445.1]; LF599_01025 [WFS62769.1]; LF599_00490 (fragment) [WFS62667.1]; LF599_11070 [WFS61214.1]; LF599_00970 [WFS62760.1]; LF599_11445 [WFS61288.1]; LF599_13055 (fragment) [WFS61593.1]
GT9 (5): LF599_01470 (WaaF) [WFS62856.1]; LF599_11200 [WFS61240.1]; LF599_09545 [WFS60925.1]; LF599_15900 [WFS62125.1]; LF599_11125 [WFS61225.1]
GT19 (2): LF599_02875 (LpxB) [WFS63122.1]; LF599_05185 (LpxB) [WFS63561.1]
GT20 (1): LF599_02395 [WFS63028.1]
GT28 (1): LF599_15160 (MurG) [WFS61989.1]
GT30 (1): LF599_05655 [WFS63651.1]
GT51 (1): LF599_11885 [WFS61371.1]
GT83 (1): LF599_05200 [WFS63564.1]
GT119 (2): LF599_01515 (RodA) [WFS62865.1]; LF599_15155 (FtsW) [WFS61988.1]
GTnc (1): LF599_11095 (PseG) [WFS61219.1]
CE11 (1): LF599_10495 (LpxC) [WFS61107.1]
CEnc+GT4 (1): LF599_16170 [WFS62176.1]
CBM48 (1): LF599_14370 [WFS61844.1]
CBM50 (3): LF599_09045 [WFS64284.1]; LF599_13485 [WFS61677.1]; LF599_16130 [WFS62168.1]